2-keto glutarate dehydrogenase complex

Organism: Sorghum bicolor
Source: SorghumCyc 1.0.1 (computationally predicted pathway/genome database)

Reactions in order:
1. α-ketoglutarate + enzyme N6-(lipoyl)lysine => enzyme N6-(S-succinyldihydrolipoyl)lysine + CO2 (EC 1.2.4.2; 2OXOGLUTDECARB-RXN)
   enzyme: 2-oxoglutarate dehydrogenase E1 component, mitochondrial precursor, putative, expressed, encoded by Sb06g013930.1 (SB06G013930.1), Sb06g013940.1 (SB06G013940.1)
   follows step 3
2. coenzyme A + enzyme N6-(S-succinyldihydrolipoyl)lysine => succinyl-CoA + enzyme N6-(dihydrolipoyl)lysine (EC 2.3.1.61; RXN0-1147)
   enzyme: unnamed (annotated "P82-PWY"), encoded by Sb01g043660.1 (SB01G043660.1), Sb01g043660.2 (SB01G043660.2)
   enzyme: TCA, encoded by Sb01g043660.3 (SB01G043660.3)
3. enzyme N6-(dihydrolipoyl)lysine + NAD+ => enzyme N6-(lipoyl)lysine + NADH + H+ (EC 1.8.1.4; RXN-7716)
   enzyme: unnamed (annotated "THISYN-PWY"), encoded by Sb03g007040.1 (SB03G007040.1), Sb03g007050.1 (SB03G007050.1), Sb03g007060.1 (SB03G007060.1), Sb03g013290.1 (SB03G013290.1), Sb03g013540.1 (SB03G013540.1), Sb03g013540.2 (SB03G013540.2), Sb03g041470.1 (SB03G041470.1), Sb01g009200.1 (SB01G009200.1), Sb01g009210.1 (SB01G009210.1), Sb01g009220.1 (SB01G009220.1), Sb10g026430.1 (SB10G026430.1), Sb10g026430.2 (SB10G026430.2), Sb10g026430.3 (SB10G026430.3), Sb10g028910.1 (SB10G028910.1), Sb10g028910.2 (SB10G028910.2), Sb09g004430.1 (SB09G004430.1), Sb09g004610.1 (SB09G004610.1), Sb08g022900.1 (SB08G022900.1), Sb07g001090.1 (SB07G001090.1), Sb07g006420.1 (SB07G006420.1), Sb06g027880.1 (SB06G027880.1), Sb06g027890.1 (SB06G027890.1), Sb06g034240.1 (SB06G034240.1), Sb04g005050.1 (SB04G005050.1), Sb04g009360.1 (SB04G009360.1)

Genes (30): Sb06g013930.1, Sb06g013940.1, Sb01g043660.1, Sb01g043660.2, Sb01g043660.3, Sb03g007040.1, Sb03g007050.1, Sb03g007060.1, Sb03g013290.1, Sb03g013540.1, Sb03g013540.2, Sb03g041470.1, Sb01g009200.1, Sb01g009210.1, Sb01g009220.1, Sb10g026430.1, Sb10g026430.2, Sb10g026430.3, Sb10g028910.1, Sb10g028910.2, Sb09g004430.1, Sb09g004610.1, Sb08g022900.1, Sb07g001090.1, Sb07g006420.1, Sb06g027880.1, Sb06g027890.1, Sb06g034240.1, Sb04g005050.1, Sb04g009360.1

Identifier: PWY-5084
Pathway class: Respiration; Amino Acids Degradation
Expected taxonomic range: Eukaryota; Bacteria; Archaea
Evidence: computational
